Organism: Rippkaea orientalis PCC 8801. Proteins placed by automatic annotation (unreviewed entries).

Sub-pathway: 2-hydroxy-3-oxobutyl phosphate from D-ribulose 5-phosphate
Step 1 of 1: 3,4-dihydroxy-2-butanone-4-phosphate synthase (EC 4.1.99.12); GTP cyclohydrolase II (EC 3.5.4.25). Genes: ribBA (PCC8801_3439, B7K0C3)
  D-ribulose 5-phosphate = (2S)-2-hydroxy-3-oxobutyl phosphate + formate + H(+) [RHEA:18457]
  GTP + 4 H2O = 2,5-diamino-6-hydroxy-4-(5-phosphoribosylamino)-pyrimidine + formate + 2 phosphate + 3 H(+) [RHEA:23704]

Sub-pathway: 5-amino-6-(D-ribitylamino)uracil from GTP
Step 2 of 4: diaminohydroxyphosphoribosylaminopyrimidine deaminase (EC 3.5.4.26); 5-amino-6-(5-phosphoribosylamino)uracil reductase (EC 1.1.1.193). Genes: PCC8801_1230 (B7K3F4)
  2,5-diamino-6-hydroxy-4-(5-phosphoribosylamino)-pyrimidine + H2O + H(+) = 5-amino-6-(5-phospho-D-ribosylamino)uracil + NH4(+) [RHEA:21868]
  5-amino-6-(5-phospho-D-ribitylamino)uracil + NADP(+) = 5-amino-6-(5-phospho-D-ribosylamino)uracil + NADPH + H(+) [RHEA:17845]

Sub-pathway: riboflavin from 2-hydroxy-3-oxobutyl phosphate and 5-amino-6-(D-ribitylamino)uracil
Step 1 of 2: 6,7-dimethyl-8-ribityllumazine synthase (EC 2.5.1.78). Genes: ribH (PCC8801_2472, B7K3U1)
  (2S)-2-hydroxy-3-oxobutyl phosphate + 5-amino-6-(D-ribitylamino)uracil = 6,7-dimethyl-8-(1-D-ribityl)lumazine + phosphate + 2 H2O + H(+) [RHEA:26152]

Pathway: riboflavin biosynthesis (cofactor biosynthesis) in Rippkaea orientalis PCC 8801.
